MapMan bin: Cell cycle organisation > organelle division
Species: Salvia bowleyana
Database: MapMan bin assignment (PLAZA 5.0)
Identifier: 13.6
Parent bin: Cell cycle organisation
Child terms with annotated genes: Cell cycle organisation > organelle division > plastid division (22); Cell cycle organisation > organelle division > mitochondrion and peroxisome division (11)

Cell cycle organisation > organelle division > plastid division (22):
SalBow1G1061, SalBow1G4020, SalBow2G0402, SalBow2G1914, SalBow2G2705, SalBow3G0388, SalBow3G1564, SalBow3G3875, SalBow4G0282, SalBow4G2978, SalBow5G0499, SalBow5G1047, SalBow5G3030, SalBow5G4224, SalBow5G5067, SalBow6G0539, SalBow6G2648, SalBow6G6969, SalBow7G0110, SalBow7G0429, SalBow7G3869, SalBow8G2368

Cell cycle organisation > organelle division > mitochondrion and peroxisome division (11):
SalBow5G0881, SalBow6G2637, SalBow3G3045, SalBow6G0885, SalBow7G2606, SalBow5G2899, SalBow3G2302, SalBow6G5015, SalBow1G6640, SalBow6G0447, SalBow5G5471
